# Monobactam biosynthesis - Paenibacillus albicereus
KEGG pathway palr00261
Organism: Paenibacillus albicereus (Prokaryotes > Bacteria > Bacilli > Paenibacillus)
The steps and any description are KEGG's general ones. This genome's genes are matched to them by orthology.
Class: Metabolism > Biosynthesis of other secondary metabolites

Monobactams are beta-lactam antibiotics containing a monocyclic beta-lactam nucleus, which is structurally different from penicillin and cephalosporin core structures with another fused ring. This diagram shows biosynthesis of nocardicin A, a naturally occurring monobactam, via the pentapeptide formed by condensation of L-4-hydroxyphenylglycine (L-pHPG), L-arginine and L-serine. Other naturally occurring monobactams are also shown but the biosynthetic pathway is not yet fully characterized. Sulfazecin and other 3-aminomonobactamic acid derivatives are derived from serine or threonine, and tabtoxinine-beta-lactam is a phytotoxin. Aztreonam, a synthetic monobactam originally isolated as SQ 26,180 from Chromobacterium violaceum, is the first clinically used monobactam.

## Reactions
* L-Aspartate => 4-Phospho-L-aspartate. ATP + L-Aspartate <=> ADP + 4-Phospho-L-aspartate (R00480, EC 2.7.2.4). Catalysed by aspartate kinase: HGI30_09580, dapG (HGI30_12135).
* Sulfate => Adenylyl sulfate. ATP + Sulfate <=> Diphosphate + Adenylyl sulfate (R00529, EC 2.7.7.4). Catalysed by sulfate adenylyltransferase: sat (HGI30_03225).
* Pyruvate + L-Aspartate 4-semialdehyde => (2S,4S)-4-Hydroxy-2,3,4,5-tetrahydrodipicolinate. L-Aspartate 4-semialdehyde + Pyruvate <=> (2S,4S)-4-Hydroxy-2,3,4,5-tetrahydrodipicolinate + H2O (R10147, EC 4.3.3.7). Catalysed by 4-hydroxy-tetrahydrodipicolinate synthase: dapA (HGI30_12130).
* (2S,4S)-4-Hydroxy-2,3,4,5-tetrahydrodipicolinate => 2,3,4,5-Tetrahydrodipicolinate. 2,3,4,5-Tetrahydrodipicolinate + NAD+ + H2O <=> (2S,4S)-4-Hydroxy-2,3,4,5-tetrahydrodipicolinate + NADH + H+ (R04198, EC 1.17.1.8). Catalysed by 4-hydroxy-tetrahydrodipicolinate reductase: HGI30_10265.
* (2S,4S)-4-Hydroxy-2,3,4,5-tetrahydrodipicolinate => 2,3,4,5-Tetrahydrodipicolinate. 2,3,4,5-Tetrahydrodipicolinate + NADP+ + H2O <=> (2S,4S)-4-Hydroxy-2,3,4,5-tetrahydrodipicolinate + NADPH + H+ (R04199, EC 1.17.1.8). Catalysed by 4-hydroxy-tetrahydrodipicolinate reductase: HGI30_10265.

## Other genes on the map
* asd (HGI30_10590): aspartate-semialdehyde dehydrogenase [K00133; EC 1.2.1.11]
